RNA degradation - Eubacterium eligens
KEGG pathway eel03018
Organism: Eubacterium eligens (Prokaryotes > Bacteria > Clostridia > Lachnospira)
The steps and any description are KEGG's general ones. This genome's genes are matched to them by orthology.
Class: Genetic Information Processing > Folding, sorting and degradation

The correct processing, quality control and turnover of cellular RNA molecules are critical to many aspects in the expression of genetic information. In eukaryotes, two major pathways of mRNA decay exist and both pathways are initiated by poly(A) shortening of the mRNA. In the 5' to 3' pathway, this is followed by decapping which then permits the 5' to 3' exonucleolytic degradation of transcripts. In the 3' to 5' pathway, the exosome, a large multisubunit complex, plays a key role. The exosome exists in archaeal cells, too. In bacteria, endoribonuclease E, a key enzyme involved in RNA decay and processing, organizes a protein complex called degradosome. RNase E or R interacts with the phosphate-dependent exoribonuclease polynucleotide phosphorylase, DEAD-box helicases, and additional factors in the RNA-degrading complex.

Genes:
- EUBELI_01395: enolase [K01689; EC 4.2.1.11]
- EUBELI_00900: polyribonucleotide nucleotidyltransferase [K00962; EC 2.7.7.8]
- EUBELI_01185: exoribonuclease II [K12573; EC 3.1.13.1]
- EUBELI_01384: ATP-dependent RNA helicase DeaD [K05592; EC 5.6.2.7]
- EUBELI_01701: ATP-dependent DNA helicase RecQ [K03654; EC 5.6.2.4]
- EUBELI_01447: transcription termination factor Rho [K03628]
- EUBELI_01119: Hypothetical protein [K18682; EC 3.1.-.-]
- EUBELI_00776: Hypothetical protein [K12574; EC 3.1.-.-]
- EUBELI_01680: 6-phosphofructokinase [K00850; EC 2.7.1.11]
- EUBELI_00757: 2-alkenal reductase [K04043]
- EUBELI_01360: 2-alkenal reductase [K04043]
- EUBELI_00520: chaperonin GroEL [K04077; EC 5.6.1.7]
- EUBELI_00482: polyphosphate kinase [K00937; EC 2.7.4.1]
